ABC transporters - Desulfovibrio piger
KEGG pathway dpg02010
Organism: Desulfovibrio piger (Prokaryotes > Bacteria > Thermodesulfobacteriota > Desulfovibrio)
Projected from a reference pathway through KEGG orthologs, so not all of it need apply to this organism.
Only part of this genome's gene assignments is listed here.
Class: Environmental Information Processing > Membrane transport

The ATP-binding cassette (ABC) transporters form one of the largest known protein families, and are widespread in bacteria, archaea, and eukaryotes. They couple ATP hydrolysis to active transport of a wide variety of substrates such as ions, sugars, lipids, sterols, peptides, proteins, and drugs. The structure of a prokaryotic ABC transporter usually consists of three components; typically two integral membrane proteins each having six transmembrane segments, two peripheral proteins that bind and hydrolyze ATP, and a periplasmic (or lipoprotein) substrate-binding protein. Many of the genes for the three components form operons as in fact observed in many bacterial and archaeal genomes. On the other hand, in a typical eukaryotic ABC transporter, the membrane spanning protein and the ATP-binding protein are fused, forming a multi-domain protein with the membrane-spanning domain (MSD) and the nucleotide-binding domain (NBD).

Interactions and regulation (reference wiring, genes placed by orthology):
- Orthophosphate is linked to DESPIGER_1439 [pstC] (relation type not given).
- Tungstate is linked to DESPIGER_1758 [tupA] (relation type not given).
- Orthophosphoric monoester is linked to DESPIGER_0630 [phnD] (relation type not given).
- Alkanesulfonate is linked to DESPIGER_0647 [ssuC] (relation type not given).
- L-Valine/L-Leucine/L-Isoleucine is linked to the complex of DESPIGER_0979 [livF] + DESPIGER_0118 [livM]/DESPIGER_1151 [livM] (relation type not given).
- D-Methionine is linked to DESPIGER_0709 [metN] (relation type not given).
- Nickel(2+) is linked to the complex of DESPIGER_0372 [nikE]/DESPIGER_2502 [nikE] + DESPIGER_0373 [nikD]/DESPIGER_2501 [nikD] (relation type not given).
- Cobalt ion is linked to DESPIGER_0883 [cbiM] (relation type not given).
- Nickel is linked to DESPIGER_0883 [cbiM] (relation type not given).

Genes:
- DESPIGER_0979: Branched-chain amino acid transport ATP-binding protein LivF (TC 3.A.1.4.1) [K01996]
- DESPIGER_0118: Branched-chain amino acid transport system permease protein LivM (TC 3.A.1.4.1) [K01998]
- DESPIGER_1151: Branched-chain amino acid transport system permease protein LivM (TC 3.A.1.4.1) [K01998]
- DESPIGER_0883: Substrate-specific component NikM of nickel ECF transporter [K02007]
- DESPIGER_1439: Sulfate transport system permease protein CysT [K02037]
- DESPIGER_0630: Phosphonate ABC transporter phosphate-binding periplasmic component (TC 3.A.1.9.1) [K02044]
- DESPIGER_0709: Methionine ABC transporter ATP-binding protein [K02071]
- DESPIGER_1758: ABC-type tungstate transport system, periplasmic binding protein [K05772]
- DESPIGER_0372: Nickel transport ATP-binding protein NikE (TC 3.A.1.5.3) [K10824; EC 7.2.2.11]
- DESPIGER_2502: OLIGOPEPTIDE ABC TRANSPORTER ATP-BINDING PROTEIN [K10824; EC 7.2.2.11]
- DESPIGER_0647: ABC-type nitrate/sulfonate/bicarbonate transport system, permease component [K15554]
- DESPIGER_0373: Nickel transport ATP-binding protein NikD (TC 3.A.1.5.3) [K15587; EC 7.2.2.11]
- DESPIGER_2501: Oligopeptide transport ATP-binding protein OppD (TC 3.A.1.5.1) [K15587; EC 7.2.2.11]
